One subsystem of EMBL GEMs Anaerocolumna aminovalerica DSM 1283, a genome-scale metabolic model of Anaerocolumna aminovalerica DSM 1283: 31 reactions and 27 genes.
The model file names no subsystems; reactions are grouped by the subsystem or pathway that their identifiers have in BiGG, VMH, KEGG or MetaCyc, so a group may be only a fragment of its pathway.

reaction | equation | compartment | EC | gene rule | PMID
Adenosylmethionine decarboxylase | S-Adenosyl-L-methionine + H+ → S-Adenosylmethioninamine + CO2 | cytosol | 4.1.1.50 | WP_091684468.1 or WP_091684510.1 | -
Spermidine synthase | S-Adenosylmethioninamine + Putrescine → 5-Methylthioadenosine + H+ + Spermidine | cytosol | 2.5.1.16 | WP_091684513.1 | -
Methylthioadenosine nucleosidase | 5-Methylthioadenosine + H2O → 5-Methylthio-D-ribose + Adenine | cytosol | 3.2.2.9 | WP_091685526.1 | -
5-methylthioribose kinase | 5-Methylthio-D-ribose + ATP → ADP + H+ + 5-Methylthio-5-deoxy-D-ribose 1-phosphate | cytosol | 2.7.1.100 | WP_091689172.1 | -
5-methylthioribose-1-phosphate isomerase | 5-Methylthio-5-deoxy-D-ribose 1-phosphate ⇌ 5-Methylthio-5-deoxy-D-ribulose 1-phosphate | cytosol | 5.3.1.23 | WP_091689200.1 | -
5-Methylthio-5-deoxy-D-ribulose 1-phosphate dehydratase | 5-Methylthio-5-deoxy-D-ribulose 1-phosphate → H2O + 2,3-diketo-5-methylthio-1-phosphopentane | cytosol | 4.2.1.109 | - | -
2,3-diketo-5-methylthio-1-phosphopentane degradation reaction | 3 H2O + 2 NAD+ + 2,3-diketo-5-methylthio-1-phosphopentane → Formate + 4 H+ + 2 NADH + Phosphate + 2-keto-4-methylthiobutyrate | cytosol | - | - | -
2-keto-4-methylthiobutyrate transamination | L-Glutamate + 2-keto-4-methylthiobutyrate → 2-Oxoglutarate + L-Methionine | cytosol | 2.6.1.5, 2.6.1.57 | WP_091684615.1 | -
4-aminobutyrate transaminase | 4-Aminobutanoate + 2-Oxoglutarate → L-Glutamate + Succinic semialdehyde | cytosol | 2.6.1.19 | WP_091687288.1 | -
N-acetylglutamate synthase | Acetyl-CoA + L-Glutamate → N-Acetyl-L-glutamate + CoA + H+ | cytosol | 2.3.1.1 | WP_091685881.1 | -
Acetylglutamate kinase | N-Acetyl-L-glutamate + ATP → N-Acetyl-L-glutamyl 5-phosphate + ADP | cytosol | 2.7.2.8 | WP_091686057.1 | -
N-acetyl-g-glutamyl-phosphate reductase | N-Acetyl-L-glutamate 5-semialdehyde + NADP+ + Phosphate ⇌ N-Acetyl-L-glutamyl 5-phosphate + H+ + NADPH | cytosol | 1.2.1.38 | WP_091685883.1 | -
Acetylornithine transaminase | N2-Acetyl-L-ornithine + 2-Oxoglutarate ⇌ N-Acetyl-L-glutamate 5-semialdehyde + L-Glutamate | cytosol | 2.6.1.11 | WP_091685880.1 | -
N-acetylornithine deacetylase | N-Acetyl-L-glutamate 5-semialdehyde + H2O → Acetate + L-Glutamate 5-semialdehyde | cytosol | - | - | -
L-glutamate 5-semialdehyde dehydratase (spontaneous) | L-Glutamate 5-semialdehyde → 1-Pyrroline-5-carboxylate + H+ + H2O | cytosol | - | none (spontaneous) | -
Pyrroline-5-carboxylate reductase | 1-Pyrroline-5-carboxylate + 2 H+ + NADPH → NADP+ + L-Proline | cytosol | 1.5.1.2 | WP_091683403.1 | -
Pyrroline-5-carboxylate reductase(nadh) | 1-Pyrroline-5-carboxylate + 2 H+ + NADH → NAD+ + L-Proline | cytosol | 1.5.99.8 | WP_091683403.1 | -
Glutamate 5-kinase | ATP + L-Glutamate → ADP + L-Glutamate 5-phosphate | cytosol | 2.7.2.11 | WP_091688478.1 | -
Glutamate-5-semialdehyde dehydrogenase | L-Glutamate 5-phosphate + H+ + NADPH → L-Glutamate 5-semialdehyde + NADP+ + Phosphate | cytosol | 1.2.1.41 | WP_091688431.1 | -
Succinate-semialdehyde dehydrogenase (NAD) | H2O + NAD+ + Succinic semialdehyde → 2 H+ + NADH + Succinate | cytosol | 1.2.1.24 | WP_091684193.1 | -
Succinate-semialdehyde dehydrogenase (NADP) | H2O + NADP+ + Succinic semialdehyde → 2 H+ + NADPH + Succinate | cytosol | 1.2.1.79 | WP_091684193.1 | -
Ornithine transaminase | 2-Oxoglutarate + Ornithine → L-Glutamate + L-Glutamate 5-semialdehyde | cytosol | 2.6.1.13 | WP_091685880.1 | -
Putrescine Transaminase | 2-Oxoglutarate + Putrescine → 4-Aminobutanal + L-Glutamate | cytosol | 2.6.1.82 | - | -
Aminobutyraldehyde dehydrogenase | 4-Aminobutanal + H2O + NAD+ → 4-Aminobutanoate + 2 H+ + NADH | cytosol | 1.2.1.3 | WP_091686633.1 | -
Carbamoyl-phosphate synthase (glutamine-hydrolysing) | 2 ATP + L-Glutamine + H2O + Bicarbonate → 2 ADP + Carbamoyl phosphate + L-Glutamate + 2 H+ + Phosphate | cytosol | 6.3.5.5 | WP_091685791.1 and WP_091685793.1 | -
Ornithine carbamoyltransferase | Carbamoyl phosphate + Ornithine ⇌ L-Citrulline + H+ + Phosphate | cytosol | 2.1.3.3 | WP_091685392.1 or WP_091687392.1 | -
Argininosuccinate synthase | L-Aspartate + ATP + L-Citrulline → AMP + N(omega)-(L-Arginino)succinate + H+ + Diphosphate | cytosol | 6.3.4.5 | WP_091685889.1 or WP_091686293.1 | -
Argininosuccinate lyase | N(omega)-(L-Arginino)succinate ⇌ L-Arginine + Fumarate | cytosol | 4.3.2.1 | WP_091684333.1 or WP_091688282.1 | -
Arginine decarboxylase | L-Arginine + H+ → Agmatine + CO2 | cytosol | 4.1.1.19 | WP_091684512.1 | -
Agmatinase | Agmatine + H2O → Putrescine + Urea | cytosol | 3.5.3.11 | WP_091684515.1 | -
Ornithine Decarboxylase | H+ + Ornithine → CO2 + Putrescine | cytosol | 4.1.1.17 | WP_091684512.1 | -

Subsystem: Arginine and proline metabolism